Pathway: Histidine metabolism - Streptococcus chenjunshii
KEGG pathway schj00340
Organism: Streptococcus chenjunshii (Prokaryotes > Bacteria > Bacilli > Streptococcus)
Genes are placed on KEGG's reference pathway by orthology. The organism may not use every step.
Only part of this genome's gene assignments is listed here.
Class: Metabolism > Amino acid metabolism

Histidine biosynthesis, PRPP => histidine (module M00026, complete in this genome)
Step 1: 5-Phospho-alpha-D-ribose 1-diphosphate <=> 1-(5-Phospho-D-ribosyl)-ATP. Reaction R01071.
Step 2: 1-(5-Phospho-D-ribosyl)-ATP => Phosphoribosyl-AMP. 1-(5-Phospho-D-ribosyl)-ATP + H2O <=> Phosphoribosyl-AMP + Diphosphate (R04035, EC 3.6.1.31). Catalysed by phosphoribosyl-ATP pyrophosphohydrolase: hisE (DDV21_007650).
Step 3: Phosphoribosyl-AMP => 5-(5-Phospho-D-ribosylaminoformimino)-1-(5-phosphoribosyl)-imidazole-4-carboxamide. Reaction R04037.
Step 4: 5-(5-Phospho-D-ribosylaminoformimino)-1-(5-phosphoribosyl)-imidazole-4-carboxamide <=> N-(5'-Phospho-D-1'-ribulosylformimino)-5-amino-1-(5''-phospho-D-ribosyl)-4-imidazolecarboxamide (R04640, EC 5.3.1.16). Catalysed by phosphoribosylformimino-5-aminoimidazole carboxamide ribotide isomerase: hisA (DDV21_007665).
Step 5: N-(5'-Phospho-D-1'-ribulosylformimino)-5-amino-1-(5''-phospho-D-ribosyl)-4-imidazolecarboxamide => D-erythro-1-(Imidazol-4-yl)glycerol 3-phosphate. N-(5'-Phospho-D-1'-ribulosylformimino)-5-amino-1-(5''-phospho-D-ribosyl)-4-imidazolecarboxamide + L-Glutamine <=> D-erythro-1-(Imidazol-4-yl)glycerol 3-phosphate + 1-(5'-Phosphoribosyl)-5-amino-4-imidazolecarboxamide + L-Glutamate (R04558, EC 4.3.2.10). Catalysed by imidazole glycerol-phosphate synthase subunit HisF: hisF (DDV21_007660); imidazole glycerol-phosphate synthase subunit HisH: hisH (DDV21_007670).
Step 6: D-erythro-1-(Imidazol-4-yl)glycerol 3-phosphate => 3-(Imidazol-4-yl)-2-oxopropyl phosphate. D-erythro-1-(Imidazol-4-yl)glycerol 3-phosphate <=> 3-(Imidazol-4-yl)-2-oxopropyl phosphate + H2O (R03457, EC 4.2.1.19). Catalysed by imidazoleglycerol-phosphate dehydratase: hisB (DDV21_007675).
Step 7: 3-(Imidazol-4-yl)-2-oxopropyl phosphate <=> L-Histidinol phosphate. L-Histidinol phosphate + 2-Oxoglutarate <=> 3-(Imidazol-4-yl)-2-oxopropyl phosphate + L-Glutamate (R03243, EC 2.6.1.9). Catalysed by histidinol-phosphate aminotransferase: DDV21_007700.
Step 8: L-Histidinol phosphate => L-Histidinol. Reaction R03013.
Step 9: L-Histidinol => L-Histidinal. L-Histidinol + NAD+ <=> L-Histidinal + NADH + H+ (R03012, EC 1.1.1.23). Catalysed by histidinol dehydrogenase: hisD (DDV21_007685).
Step 10: L-Histidinal => L-Histidine. L-Histidinal + H2O + NAD+ <=> L-Histidine + NADH + H+ (R01163, EC 1.1.1.23). Catalysed by histidinol dehydrogenase: hisD.

Modules complete in this genome
  Histidine biosynthesis, PRPP => histidine (M00026)
